Organism: Xenorhabdus eapokensis. Proteins placed by automatic annotation (unreviewed entries).

Sub-pathway: 2-oxobutanoate from L-threonine
Step 1 of 1: threonine ammonia-lyase (EC 4.3.1.19). Genes: ilvA (Xedl_01038, A0A1Q5TWP5)
  L-threonine = 2-oxobutanoate + NH4(+) [RHEA:22108]

Sub-pathway: L-isoleucine from 2-oxobutanoate
Step 1 of 4: acetolactate synthase (EC 2.2.1.6). Genes: ilvH_2 (Xedl_01296, A0A1Q5TS84), Xedl_01295 (A0A1Q5TSA7), Xedl_01042 (A0A1Q5TWS4)
  2 pyruvate + H(+) = (2S)-2-acetolactate + CO2 [RHEA:25249]
Step 2 of 4: ketol-acid reductoisomerase (NADP(+)) (EC 1.1.1.86); ketol-acid reductoisomerase [NAD(P)(+)] (EC 1.1.1.383). Genes: ilvC (Xedl_01036, A0A1Q5TWP6)
  (2R)-2,3-dihydroxy-3-methylbutanoate + NADP(+) = (2S)-2-acetolactate + NADPH + H(+) [RHEA:22068]
  (2R,3R)-2,3-dihydroxy-3-methylpentanoate + NADP(+) = (S)-2-ethyl-2-hydroxy-3-oxobutanoate + NADPH + H(+) [RHEA:13493]
Step 3 of 4: dihydroxy-acid dehydratase (EC 4.2.1.9). Genes: ilvD (Xedl_01039, A0A1Q5TWP9)
  (2R)-2,3-dihydroxy-3-methylbutanoate = 3-methyl-2-oxobutanoate + H2O [RHEA:24809]
  (2R,3R)-2,3-dihydroxy-3-methylpentanoate = (S)-3-methyl-2-oxopentanoate + H2O [RHEA:27694]
Step 4 of 4: branched-chain-amino-acid transaminase (EC 2.6.1.42). Genes: ilvE (Xedl_01040, A0A1Q5TWV4)
  L-leucine + 2-oxoglutarate = 4-methyl-2-oxopentanoate + L-glutamate [RHEA:18321]
  L-valine + 2-oxoglutarate = 3-methyl-2-oxobutanoate + L-glutamate [RHEA:24813]
  L-isoleucine + 2-oxoglutarate = (S)-3-methyl-2-oxopentanoate + L-glutamate [RHEA:24801]

Pathway: L-isoleucine biosynthesis (amino-acid biosynthesis) in Xenorhabdus eapokensis.
